# Folate transport and metabolism - Natronosporangium hydrolyticum
KEGG pathway nhy04981
Organism: Natronosporangium hydrolyticum (Prokaryotes > Bacteria > Actinomycetota > Natronosporangium)
Derived from the reference map by orthology, which does not show that the pathway is active here.
Only part of this genome's gene assignments is listed here.
Class: Organismal Systems > Digestive system

## Genes
  metH (JQS43_13945): methionine synthase [K00548; EC 2.1.1.13]
  JQS43_15030: thymidylate synthase [K00560; EC 2.1.1.45]
  JQS43_01890: glycine hydroxymethyltransferase [K00600; EC 2.1.2.1]
  JQS43_21340: 5-formyltetrahydrofolate cyclo-ligase [K01934; EC 6.3.3.2]
